One subsystem of Gut microbiome atlas model msp_1092, a genome-scale metabolic model of unclassified Sutterellaceae (metagenomic species pangenome msp_1092): 12 reactions.
The model file names no subsystems; reactions are grouped by the subsystem or pathway that their identifiers have in BiGG, VMH, KEGG or MetaCyc, so a group may be only a fragment of its pathway.

- Pyruvate + H+ + Glyceraldehyde3-phosphate → CO2 + 1-deoxy-D-xylulose5-phosphate in the cytosol. 1-Deoxy-D-xylulose-5-phosphate pyruvate-lyase (carboxylating) (EC 2.2.1.7), no gene assigned.
- L-Cysteine + C15811 ⇌ L-Alanine + C15812 in the cytosol. L-cysteine:[ThiI] sulfurtransferase (EC 2.8.1.7), no gene assigned.
- H2O + TPP → Phosphate + H+ + Thiamine phosphate in the cytosol. Thiamin diphosphate phosphohydrolase (EC 3.6.1.15), no gene assigned.
- ATP + Thiamine phosphate ⇌ ADP + TPP in the cytosol. ATP:thiamin-phosphate phosphotransferase (EC 2.7.4.16), no gene assigned.
- ATP + TPP ⇌ ADP + Thiamin triphosphate in the cytosol. ATP:thiamin pyrophosphotransferase (EC 2.7.4.15, 2.7.6.2), no gene assigned.
- H2O + Thiamine phosphate → Phosphate + H+ + Thiamin in the cytosol. thiamin phosphatase, extracellular (EC 3.1.3.-, 3.1.3.2), no gene assigned.
- ATP + Thiamin → AMP + TPP in the cytosol. ATP:thiamin pyrophosphotransferase (EC 2.7.6.2), no gene assigned.
- H2O + Thiamin → H+ + Toxopyrimidine + 4-Methyl-5--2-hydroxyethyl-thiazole in the cytosol. Thiamin hydrolase (EC 3.5.99.2), no gene assigned.
- ATP + Toxopyrimidine → ADP + 4-Amino-5-phosphomethyl-2-methylpyrimidine in the cytosol. ATP:4-amino-5-hydroxymethyl-2-methylpyrimidine 5-phosphotransferase (EC 2.7.1.49), no gene assigned.
- ATP + 4-Amino-5-phosphomethyl-2-methylpyrimidine ⇌ ADP + 4-Amino-2-methyl-5-diphosphomethylpyrimidine in the cytosol. ATP:4-amino-2-methyl-5-phosphomethylpyrimidine phosphotransferase (EC 2.7.4.7), no gene assigned.
- H+ + 4-Methyl-5--2-phosphoethyl-thiazole + 4-Amino-2-methyl-5-diphosphomethylpyrimidine ⇌ PPi + Thiamine phosphate in the cytosol. 2-Methyl-4-amino-5-hydroxymethylpyrimidine-diphosphate:4-methyl-5- (EC 2.5.1.3), no gene assigned.
- ATP + 4-Methyl-5--2-hydroxyethyl-thiazole → ADP + 4-Methyl-5--2-phosphoethyl-thiazole in the cytosol. ATP:4-methyl-5-(2-hydroxyethyl)-thiazole 2-phosphotransferase (EC 2.7.1.50), no gene assigned.

Subsystem: Thiamine metabolism